Aminoacyl-tRNA synthetases in Microlunatus phosphovorus NM-1

Genome GCF_000270245.1 (Actinomycetota); 21 of 26 orthologous groups present.

- AlaS, Alanyl-tRNA synthetase (COG0013; EC 6.1.1.7): MLP_RS12855 (WP_013863534.1, 889 aa)
- ArgS, Arginyl-tRNA synthetase (COG0018; EC 6.1.1.19): MLP_RS02590 (WP_013861445.1, 545 aa)
- AspS, Aspartyl-tRNA synthetase (COG0173; EC 6.1.1.12): MLP_RS12885 (WP_013863540.1, 590 aa)
- CysS, Cysteinyl-tRNA synthetase (COG0215; EC 6.1.1.16): MLP_RS08275 (WP_013862601.1, 417 aa), MLP_RS22795 (WP_013865558.1, 468 aa)
- GatA, Asp-tRNAAsn/Glu-tRNAGln amidotransferase A subunit or related amidase (COG0154; EC 6.3.5.7): MLP_RS04225 (WP_013861770.1, 443 aa), MLP_RS04260 (WP_070100456.1, 482 aa), MLP_RS10665 (WP_013863091.1, 534 aa), MLP_RS14235 (WP_013863828.1, 505 aa)
- GatB, Asp-tRNAAsn/Glu-tRNAGln amidotransferase B subunit (COG0064): MLP_RS14230 (WP_013863827.1, 507 aa)
- GatC, Asp-tRNAAsn/Glu-tRNAGln amidotransferase C subunit (COG0721): MLP_RS14240 (WP_013863829.1, 98 aa)
- GRS1, Glycyl-tRNA synthetase (COG0423; EC 6.1.1.14): MLP_RS16280 (WP_013864246.1, 463 aa)
- HisS, Histidyl-tRNA synthetase (COG0124; EC 6.1.1.21): MLP_RS12895 (WP_013863542.1, 443 aa)
- IleS, Isoleucyl-tRNA synthetase (COG0060; EC 6.1.1.5): MLP_RS00230 (WP_041790689.1, 1047 aa)
- LeuS, Leucyl-tRNA synthetase (COG0495; EC 6.1.1.4): MLP_RS16740 (WP_013864338.1, 829 aa)
- LysU, Lysyl-tRNA synthetase (class II) (COG1190; EC 6.1.1.6): MLP_RS01300 (WP_197536552.1, 487 aa), MLP_RS15405 (WP_013864070.1, 1126 aa)
- MetG, Methionyl-tRNA synthetase (COG0143; EC 6.1.1.10): MLP_RS06380 (WP_013862205.1, 594 aa)
- PheS, Phenylalanyl-tRNA synthetase alpha subunit (COG0016; EC 6.1.1.20): MLP_RS08330 (WP_013862612.1, 369 aa)
- PheT, Phenylalanyl-tRNA synthetase beta subunit (COG0072; EC 6.1.1.20): MLP_RS08335 (WP_013862613.1, 840 aa)
- ProS, Prolyl-tRNA synthetase (COG0442; EC 6.1.1.15): MLP_RS07570 (WP_041791613.1, 586 aa)
- SerS, Seryl-tRNA synthetase (COG0172; EC 6.1.1.11): MLP_RS24650 (WP_013865945.1, 423 aa)
- TrpS, Tryptophanyl-tRNA synthetase (COG0180; EC 6.1.1.2): MLP_RS06275 (WP_013862184.1, 341 aa)
- TyrS, Tyrosyl-tRNA synthetase (COG0162; EC 6.1.1.1): MLP_RS08395 (WP_013862625.1, 422 aa)
- ThrS, Threonyl-tRNA synthetase (COG0441; EC 6.1.1.3): MLP_RS11500 (WP_041789975.1, 682 aa)
- ValS, Valyl-tRNA synthetase (COG0525; EC 6.1.1.9): MLP_RS17615 (WP_013864514.1, 861 aa)
Not found in this genome: AsnS (COG0017), GlyS (COG0751), GlyQ (COG0752), LysS (COG1384), SepRS (COG2024)
